L-leucine biosynthesis in Athelia psychrophila

Class: Amino-acid biosynthesis. Proteins placed by automatic annotation (unreviewed entries).

Sub-pathway: L-leucine from 3-methyl-2-oxobutanoate
Step 2 of 4: 3-isopropylmalate dehydratase (EC 4.2.1.33). Genes: FIBSPDRAFT_856773 (A0A166N2H8)
  (2R,3S)-3-isopropylmalate = (2S)-2-isopropylmalate [RHEA:32287]
Step 3 of 4: 3-isopropylmalate dehydrogenase (EC 1.1.1.85). Genes: FIBSPDRAFT_954814 (A0A166IV60)
  (2R,3S)-3-isopropylmalate + NAD(+) = 4-methyl-2-oxopentanoate + CO2 + NADH [RHEA:32271]
